Organism: Methylobacterium phyllostachyos. Proteins placed by automatic annotation (unreviewed entries).

Member: glucosamine-1-phosphate N-acetyltransferase (EC 2.3.1.157); UDP-N-acetylglucosamine diphosphorylase (EC 2.7.7.23). Genes: glmU (SAMN05216360_11931, A0A1H0IIG6)
  alpha-D-glucosamine 1-phosphate + acetyl-CoA = N-acetyl-alpha-D-glucosamine 1-phosphate + CoA + H(+) [RHEA:13725]
  N-acetyl-alpha-D-glucosamine 1-phosphate + UTP + H(+) = UDP-N-acetyl-alpha-D-glucosamine + diphosphate [RHEA:13509]
Member: UDP-3-O-(3-hydroxymyristoyl)glucosamine N-acyltransferase (EC 2.3.1.191). Genes: lpxD (SAMN05216360_101247, A0A1G9RG09)
  a UDP-3-O-[(3R)-3-hydroxyacyl]-alpha-D-glucosamine + a (3R)-hydroxyacyl-[ACP] = a UDP-2-N,3-O-bis[(3R)-3-hydroxyacyl]-alpha-D-glucosamine + holo-[ACP] + H(+) [RHEA:53836]
Member: lipid-A-disaccharide synthase (EC 2.4.1.182). Genes: lpxB (SAMN05216360_101243, A0A1G9RGT0)
  a lipid X + a UDP-2-N,3-O-bis[(3R)-3-hydroxyacyl]-alpha-D-glucosamine = a lipid A disaccharide + UDP + H(+) [RHEA:67828]

Pathway: LPS lipid A biosynthesis (bacterial outer membrane biogenesis) in Methylobacterium phyllostachyos.
